A KEGG organism pathway
Organism: Leisingera caerulea (Prokaryotes > Bacteria > Alphaproteobacteria > Leisingera)
Genes are placed on KEGG's reference pathway by orthology. The organism may not use every step.

Reactions:
- D-Glucose 1-phosphate => UDP-glucose. UTP + D-Glucose 1-phosphate <=> Diphosphate + UDP-glucose (R00289, EC 2.7.7.9). Catalysed by UTP--glucose-1-phosphate uridylyltransferase: galU (K3721_17300).
- D-Glucose 1-phosphate <=> D-Glucose 6-phosphate (R08639, EC 5.4.2.2). Catalysed by phosphomannomutase / phosphoglucomutase: K3721_04955.
- D-Glucose 1-phosphate => CDP-glucose. CTP + D-Glucose 1-phosphate <=> Diphosphate + CDP-glucose (R00956, EC 2.7.7.33). Catalysed by glucose-1-phosphate cytidylyltransferase: rfbF (K3721_21520).
- D-Glucose => D-Glucose 6-phosphate. ATP + D-Glucose <=> ADP + D-Glucose 6-phosphate (R00299, EC 2.7.1.2). Catalysed by glucokinase: K3721_19550.
- D-Glucose 6-phosphate <=> D-Fructose 6-phosphate (R00771, EC 5.3.1.9). Catalysed by glucose-6-phosphate isomerase: pgi (K3721_08870).
- D-Fructose => D-Fructose 6-phosphate. ATP + D-Fructose <=> ADP + D-Fructose 6-phosphate (R00760, EC 2.7.1.4). Catalysed by fructokinase: K3721_02085.

This pathway is Starch and sucrose metabolism - Leisingera caerulea.
KEGG pathway lcae00500
Class: Metabolism > Carbohydrate metabolism
